Predicted complex LCTL-LEMD3-SEMA4A-SMAD5 and others
Organism: Homo sapiens
Complex Portal accession: CPX-12587

Components:
SMAD9 (SMAD family member 9, UniProt O15198)
LCTL (Lactase-like protein, UniProt Q6UWM7)
SMAD5 (SMAD family member 5, UniProt Q99717)
SEMA4A (Semaphorin-4A, UniProt Q9H3S1)
LEMD3 (Inner nuclear membrane protein Man1, UniProt Q9Y2U8)

hu.MAP: huMAP3_02949.1
Evidence: machine learning method evidence used in automatic assertion (ECO:0008004)